Exchange and demand reactions in Capnocytophaga periodontitidis
Subsystem of 2795027.4 (emmamglass/ProbioticsAndWomensHealth), a genome-scale metabolic model of Capnocytophaga periodontitidis. It holds 45 reactions.

Boundary reactions, extracellular, both ways: Pyridoxol; Riboflavin; Nicotinamide; PAN; Mg; L-Histidine; L-Proline; Ca2+; L-Valine; Deoxyadenosine; Na+; Cl-; Phosphate; L-Phenylalanine; Deoxyuridine; Sulfate; Citrulline; D-Fructose; H2O; L-Methionine; Mn2+; L-Leucine; Folate; L-Tryptophan; L-Tyrosine; Co2+; L-Glutamate; K+; Fe2+; Thiamin; BIOT; H+; L-Alanine; L-Arginine; L-Asparagine; L-Aspartate; L-Cysteine; L-Glutamine; Glycine; L-Isoleucine; L-Lysine; L-Serine; L-Threonine; D-Glucose.

Boundary reactions, cytosol, leaves the system: Biomass.